Pathway: Arginine biosynthesis - Rubrobacter tropicus
KEGG pathway rub00220
Organism: Rubrobacter tropicus (Prokaryotes > Bacteria > Actinomycetota > Rubrobacter)
Derived from the reference map by orthology, which does not show that the pathway is active here.
Class: Metabolism > Amino acid metabolism

Ornithine biosynthesis, glutamate => ornithine (module M00028, complete in this genome):
(1) L-Glutamate => N-Acetyl-L-glutamate. Acetyl-CoA + L-Glutamate <=> CoA + N-Acetyl-L-glutamate (R00259, EC 2.3.1.1). Catalysed by glutamate N-acetyltransferase / amino-acid N-acetyltransferase: argJ (GBA63_16150).
(2) N-Acetyl-L-glutamate => N-Acetyl-L-glutamate 5-phosphate. ATP + N-Acetyl-L-glutamate <=> ADP + N-Acetyl-L-glutamate 5-phosphate (R02649, EC 2.7.2.8). Catalysed by acetylglutamate kinase: argB (GBA63_16155).
(3) N-Acetyl-L-glutamate 5-phosphate => N-Acetyl-L-glutamate 5-semialdehyde. N-Acetyl-L-glutamate 5-semialdehyde + Orthophosphate + NADP+ <=> N-Acetyl-L-glutamate 5-phosphate + NADPH + H+ (R03443, EC 1.2.1.38). Catalysed by N-acetyl-gamma-glutamyl-phosphate reductase: argC (GBA63_16145).
(4) N-Acetyl-L-glutamate 5-semialdehyde => N-Acetylornithine. N-Acetylornithine + 2-Oxoglutarate <=> N-Acetyl-L-glutamate 5-semialdehyde + L-Glutamate (R02283, EC 2.6.1.11). Catalysed by acetylornithine/N-succinyldiaminopimelate aminotransferase: GBA63_16160.
(5) N-Acetylornithine => L-Ornithine. N-Acetylornithine + H2O <=> Acetate + L-Ornithine (R00669, EC 3.5.1.16). Catalysed by acetylornithine deacetylase: GBA63_01375. Alternatively: N-Acetylornithine + L-Glutamate <=> L-Ornithine + N-Acetyl-L-glutamate (R02282, EC 2.3.1.35). Catalysed by glutamate N-acetyltransferase / amino-acid N-acetyltransferase: argJ.

Arginine biosynthesis, ornithine => arginine (module M00844, complete in this genome):
(1) Carbamoyl phosphate + L-Ornithine => L-Citrulline. Carbamoyl phosphate + L-Ornithine <=> Orthophosphate + L-Citrulline (R01398, EC 2.1.3.3). Catalysed by ornithine carbamoyltransferase: argF (GBA63_16165).
(2) L-Citrulline + L-Aspartate => N-(L-Arginino)succinate. ATP + L-Citrulline + L-Aspartate <=> AMP + Diphosphate + N-(L-Arginino)succinate (R01954, EC 6.3.4.5). Catalysed by argininosuccinate synthase: GBA63_16125.
(3) N-(L-Arginino)succinate => L-Arginine + Fumarate. N-(L-Arginino)succinate <=> Fumarate + L-Arginine (R01086, EC 4.3.2.1). Catalysed by argininosuccinate lyase: argH (GBA63_07175).

Ornithine-ammonia cycle (module M00978, partly present):
(1) Ammonia => L-Glutamine. ATP + L-Glutamate + Ammonia <=> ADP + Orthophosphate + L-Glutamine (R00253, EC 6.3.1.2). Catalysed by glutamine synthetase: GBA63_08525, GBA63_21555.
(2) L-Glutamine => Carbamoyl phosphate. 2 ATP + L-Glutamine + HCO3- + H2O <=> 2 ADP + Orthophosphate + L-Glutamate + Carbamoyl phosphate (R00575, EC 6.3.5.5). Catalysed by carbamoyl-phosphate synthase large subunit: carB (GBA63_10645); carbamoyl-phosphate synthase small subunit: carA (GBA63_10650).
(3) Carbamoyl phosphate => L-Citrulline. Reaction R01398 (argF), as in step 1 of module M00844.
(4) L-Citrulline => N-(L-Arginino)succinate. Reaction R01954 (GBA63_16125), as in step 2 of module M00844.
(5) N-(L-Arginino)succinate => L-Arginine. Reaction R01086 (argH), as in step 3 of module M00844.
(6) L-Arginine => CO2 + Ammonia. Reaction R13308. No gene is listed for this step.

Further reactions:
* N-Acetyl-L-citrulline => L-Citrulline. N-Acetyl-L-citrulline + H2O <=> Acetate + L-Citrulline (R09107, EC 3.5.1.16). Catalysed by acetylornithine deacetylase: GBA63_01375.
* L-Arginine => L-Ornithine + Urea. L-Arginine + H2O <=> L-Ornithine + Urea (R00551, EC 3.5.3.1). Catalysed by arginase: rocF (GBA63_09430), GBA63_20085.
* L-Glutamate <=> Ammonia. L-Glutamate + NAD+ + H2O <=> 2-Oxoglutarate + Ammonia + NADH + H+ (R00243, EC 1.4.1.2). Catalysed by glutamate dehydrogenase: GBA63_03595.
* L-Glutamine => Ammonia. L-Glutamine + H2O <=> L-Glutamate + Ammonia (R00256, EC 3.5.1.2, 6.3.5.5). Catalysed by carbamoyl-phosphate synthase large subunit: carB; carbamoyl-phosphate synthase small subunit: carA; phosphoribosylformylglycinamidine synthase subunit PurQ / glutaminase: purQ (GBA63_07345).

Modules complete in this genome:
* Ornithine biosynthesis, glutamate => ornithine (M00028)
* Arginine biosynthesis, ornithine => arginine (M00844)
